Mismatch repair - Variovorax xiamenensis
KEGG pathway vaw03430
Organism: Variovorax xiamenensis (Prokaryotes > Bacteria > Betaproteobacteria > Variovorax)
Projected from a reference pathway through KEGG orthologs, so not all of it need apply to this organism.
Only part of this genome's gene assignments is listed here.
Class: Genetic Information Processing > Replication and repair

Genes:
- sbcB (SFB74_17545): exodeoxyribonuclease I [K01141; EC 3.1.11.1]
- ligA (SFB74_17360): DNA ligase (NAD+) [K01972; EC 6.5.1.2]
- dnaE (SFB74_18790): DNA polymerase III subunit alpha [K02337; EC 2.7.7.7]
- dnaN (SFB74_00010): DNA polymerase III subunit beta [K02338; EC 2.7.7.7]
- dnaQ (SFB74_13680): DNA polymerase III subunit epsilon [K02342; EC 2.7.7.7]
- dnaX (SFB74_14565): DNA polymerase III subunit gamma/tau [K02343; EC 2.7.7.7]
- ssb (SFB74_02635): single-strand DNA-binding protein [K03111]
- mutS (SFB74_11505): DNA mismatch repair protein MutS [K03555]
- mutL (SFB74_12290): DNA mismatch repair protein MutL [K03572]
- xseA (SFB74_17590): exodeoxyribonuclease VII large subunit [K03601; EC 3.1.11.6]
- xseB (SFB74_09635): exodeoxyribonuclease VII small subunit [K03602; EC 3.1.11.6]
- recJ (SFB74_07275): single-stranded-DNA-specific exonuclease [K07462; EC 3.1.-.-]
